Organism: Beta vulgaris subsp. vulgaris
Source: MapMan bin assignment (MapMan store resource 534)

Genes assigned to this bin (1):
- bv8_201180_yksq

MapMan bin: Protein homeostasis > protein quality control > ER Quality Control (ERQC) machinery > BiP chaperone system > co-chaperone (ERdj7)
Identifier: 19.1.1.2.4
Parent bin: Protein homeostasis > protein quality control > ER Quality Control (ERQC) machinery > BiP chaperone system
